Putrescine biosynthesis via L-ornithine pathway in Amborella trichopoda

Class: Amine and polyamine biosynthesis. Proteins placed by automatic annotation (unreviewed entries).

Sub-pathway: putrescine from L-ornithine
Step 1 of 1: ornithine decarboxylase (EC 4.1.1.17). Genes: AMTR_s00001p00164800 (W1NKE3)
  L-ornithine + H(+) = putrescine + CO2 [RHEA:22964]
